Organism: Lotus japonicus
Source: MapMan bin assignment (MapMan store resource 543)

Genes assigned to this bin (1):
- psbN (photosystem II reaction center N protein)

MapMan bin: Photosynthesis > photophosphorylation > photosystem II > assembly > assembly factor (PsbN)
Identifier: 1.1.1.3.19
Parent bin: Photosynthesis > photophosphorylation > photosystem II > assembly
